Organism: Dothidotthia symphoricarpi CBS 119687. Proteins placed by automatic annotation (unreviewed entries).

Member: thymidylate synthase (EC 2.1.1.45). Genes: P153DRAFT_370446 (A0A6A6A0R7)
  dUMP + (6R)-5,10-methylene-5,6,7,8-tetrahydrofolate = 7,8-dihydrofolate + dTMP [RHEA:12104]

Pathway: dTTP biosynthesis (pyrimidine metabolism) in Dothidotthia symphoricarpi CBS 119687.
